Organism: Homo sapiens
Modification: phosphorylation
Evidence: text mining, prediction, high-throughput screens or automatic expansion of pathway diagrams; not curated as such by hand; the effect may be indirect

Proteins and sites reported downstream:
- [this protein]: Thr357 [Reactome]; Ser358 [Reactome]

Upstream protein: MLKL
Protein name: Mixed lineage kinase domain-like protein